A KEGG organism pathway
Organism: Clostridium fermenticellae (Prokaryotes > Bacteria > Clostridia > Clostridium)
Derived from the reference map by orthology, which does not show that the pathway is active here.

Genes
- mutS (D4Z93_07090): DNA mismatch repair protein MutS [K03555]
- D4Z93_04360: endonuclease MutS2 [K07456]
- mutL (D4Z93_07085): DNA mismatch repair endonuclease MutL [K03572]
- D4Z93_07840: ATP-dependent helicase [K03657; EC 5.6.2.4]
- D4Z93_10065: ATP-dependent DNA helicase [K03657; EC 5.6.2.4]
- D4Z93_02435: helicase [K03657; EC 5.6.2.4]
- pcrA (D4Z93_02715): DNA helicase PcrA [K03657; EC 5.6.2.4]
- D4Z93_06970: AAA family ATPase [K03657; EC 5.6.2.4]
- D4Z93_08645: exodeoxyribonuclease VII large subunit [K03601; EC 3.1.11.6]
- D4Z93_08640: exodeoxyribonuclease VII small subunit [K03602; EC 3.1.11.6]
- recJ (D4Z93_09415): single-stranded-DNA-specific exonuclease RecJ [K07462; EC 3.1.-.-]
- ssb (D4Z93_09180): single-stranded DNA-binding protein [K03111]
- ssb (D4Z93_13015): single-stranded DNA-binding protein [K03111]
- D4Z93_02185: DNA polymerase III subunit alpha [K02337; EC 2.7.7.7]
- polC (D4Z93_08370): DNA polymerase III subunit alpha [K03763; EC 2.7.7.7]
- D4Z93_00010: DNA polymerase III subunit beta [K02338; EC 2.7.7.7]
- dnaX (D4Z93_00215): DNA polymerase III subunit gamma/tau [K02343; EC 2.7.7.7]
- holA (D4Z93_10875): DNA polymerase III subunit delta [K02340; EC 2.7.7.7]
- D4Z93_00415: DNA polymerase III subunit delta' [K02341; EC 2.7.7.7]
- D4Z93_07630: 3'-5' exonuclease [K02342; EC 2.7.7.7]
- D4Z93_02720: hypothetical protein [K01972; EC 6.5.1.2]
- ligA (D4Z93_02725): NAD-dependent DNA ligase LigA [K01972; EC 6.5.1.2]
- ligA (D4Z93_03125): NAD-dependent DNA ligase LigA [K01972; EC 6.5.1.2]

This pathway is Mismatch repair - Clostridium fermenticellae.
KEGG pathway cfer03430
Class: Genetic Information Processing > Replication and repair

DNA mismatch repair (MMR) is a highly conserved biological pathway that plays a key role in maintaining genomic stability. MMR corrects DNA mismatches generated during DNA replication, thereby preventing mutations from becoming permanent in dividing cells. MMR also suppresses homologous recombination and was recently shown to play a role in DNA damage signaling. Defects in MMR are associated with genome-wide instability, predisposition to certain types of cancer including HNPCC, resistance to certain chemotherapeutic agents, and abnormalities in meiosis and sterility in mammalian systems. The Escherichia coli MMR pathway has been extensively studied and is well characterized. In E. coli, the mismatch-activated MutS-MutL-ATP complex licenses MutH to incise the nearest unmethylated GATC sequence. UvrD and an exonuclease generate a gap. This gap is filled by pol III and DNA ligase. The GATC sites are then methylated by Dam. Several human MMR proteins have been identified based on their homology to E. coli MMR proteins. These include human homologs of MutS and MutL. Although E. coli MutS and MutL proteins are homodimers, human MutS and MutL homologs are heterodimers. The role of hemimethylated dGATC sites as a signal for strand discrimination is not conserved from E. coli to human. Human MMR is presumed to be nick-directed in vivo, and is thought to discriminate daughter and template strands using a strand-specific nick.
